7-cyano-7-deazaguanine biosynthesis in Dickeya poaceiphila

Class: Purine metabolism. Proteins placed by automatic annotation (unreviewed entries).

Member: 6-carboxytetrahydropterin synthase (EC 4.1.2.50). Genes: queD (Dpoa569_0000813, A0A5B8I345)
  7,8-dihydroneopterin 3'-triphosphate + H2O = 6-carboxy-5,6,7,8-tetrahydropterin + triphosphate + acetaldehyde + 2 H(+) [RHEA:27966]
Member: 7-carboxy-7-deazaguanine synthase (EC 4.3.99.3). Genes: queE (Dpoa569_0000812, A0A5B8I1A5)
  6-carboxy-5,6,7,8-tetrahydropterin + H(+) = 7-carboxy-7-carbaguanine + NH4(+) [RHEA:27974]
Member: 7-cyano-7-deazaguanine synthase (EC 6.3.4.20). Genes: queC (Dpoa569_0002716, A0A5B8HNG2)
  7-carboxy-7-carbaguanine + NH4(+) + 2 ATP = 7-cyano-7-carbaguanine + 2 AMP + 2 diphosphate + 2 H(+) [RHEA:27982]
